A KEGG organism pathway
Organism: Thioclava nitratireducens (Prokaryotes > Bacteria > Alphaproteobacteria > Thioclava)
Genes are placed on KEGG's reference pathway by orthology. The organism may not use every step.

Interactions and regulation (reference wiring, genes placed by orthology):
Orthophosphate is linked to the complex of BMG03_02035 [pstB]/BMG03_15210 [pstB] + BMG03_02040 [pstA]/BMG03_15215 [pstA] + BMG03_02045 [pstC]/BMG03_15220 [pstC] + BMG03_02050 [pstS]/BMG03_15225 [pstS] (relation type not given).
Capsular polysaccharide is linked to the complex of BMG03_18075 [kpsM] + BMG03_11815 [kpsT]/BMG03_18065 [kpsT] + BMG03_11820 [kpsE]/BMG03_18070 [kpsE] (relation type not given).
Taurine is linked to the complex of BMG03_09565 [tauB] + BMG03_09570 [tauC] + BMG03_09560 [tauA] (relation type not given).
Spermidine/Putrescine is linked to the complex of BMG03_04935 [potA]/BMG03_11015 [potA] + BMG03_04930 [potB]/BMG03_11025 [potB] + BMG03_04925 [potC]/BMG03_11020 [potC] + BMG03_04940 [potD]/BMG03_10300 [potD] (relation type not given).
Thiamine is linked to the complex of BMG03_14630 [thiQ] + BMG03_14635 [thiP] + BMG03_14640 [thiB] (relation type not given).
Fe3+ is linked to the complex of BMG03_15155 [afuC] + BMG03_07805 [afuB] + BMG03_09170 [afuA]/BMG03_11980 [afuA] (relation type not given).
Molybdate is linked to the complex of BMG03_11875 [modC] + BMG03_11870 [modB] + BMG03_11865 [modA] (relation type not given).
L-Cystine is linked to the complex of BMG03_09440 [tcyC] + BMG03_09435 [tcyB] + BMG03_09430 [tcyA] (relation type not given).
L-Amino acid is linked to the complex of BMG03_03935 [aapP] + BMG03_03930 [aapM] + BMG03_03925 [aapQ] + BMG03_03920 [aapJ] (relation type not given).
Lipoprotein is linked to the complex of BMG03_13525 [lolD] + BMG03_13530 [lolC_E_F] (relation type not given).
Lipopolysaccharide is linked to the complex of BMG03_01635 [lptB] + BMG03_08770 [lptG] + BMG03_08775 [lptF] (relation type not given).
Heme is linked to the complex of BMG03_10665 [ccmA] + BMG03_10670 [ccmB] + BMG03_10675 [ccmC] (relation type not given).
Maltose/Maltodextrin is linked to BMG03_05075 [malK] group (BMG03_05075 [malK], BMG03_05595 [malK], BMG03_08980 [malK], BMG03_12960 [malK], BMG03_05160 [msmX], BMG03_09480 [msmX], BMG03_15655 [msmX]) (relation type not given).
Betaine/Choline/L-Proline is linked to the complex of BMG03_03775 [proV]/BMG03_12945 [proV]/BMG03_13665 [proV] + BMG03_03780 [proW]/BMG03_12950 [proW]/BMG03_13660 [proW] + BMG03_03785 [proX]/BMG03_12955 [proX]/BMG03_13650 [proX] (relation type not given).
Betaine/Choline/L-Proline is linked to the complex of BMG03_09420 [opuA] + BMG03_09415 [opuBD]/BMG03_09425 [opuBD] + BMG03_09410 [opuC] (relation type not given).
Galactose oligosaccharide/Cyclomaltodextrin/Maltodextrin is linked to BMG03_05075 [malK] group (relation type not given).
L-Valine/L-Leucine/L-Isoleucine is linked to the complex of livF group (livF, BMG03_00390 [livF], BMG03_11445 [livF], BMG03_11530 [livF]) + BMG03_00415 [livG] group (BMG03_00415 [livG], BMG03_04795 [livG], BMG03_11440 [livG], BMG03_11535 [livG]) + BMG03_00400 [livM]/BMG03_11455 [livM]/BMG03_11520 [livM] + BMG03_00410 [livH] group (BMG03_00410 [livH], BMG03_04810 [livH], BMG03_11450 [livH], BMG03_11525 [livH]) + BMG03_00395 [livK] group (BMG03_00395 [livK], BMG03_04805 [livK], BMG03_11435 [livK], BMG03_11540 [livK]) (relation type not given).
Melibiose/Raffinose/Isomaltotriose is linked to BMG03_05160 [msmX]/BMG03_09480 [msmX]/BMG03_15655 [msmX] (relation type not given).
Mannitol/D-Sorbitol is linked to the complex of BMG03_05075 [malK] group + BMG03_08985 [smoG] + BMG03_08990 [smoF] + BMG03_08995 [smoE] (relation type not given).
Urea is linked to the complex of BMG03_14970 [urtE] + BMG03_14975 [urtD] + BMG03_14980 [urtC] + BMG03_14985 [urtB] + BMG03_14990 [urtA] (relation type not given).
Sucrose/Maltose/alpha,alpha-Trehalose is linked to the complex of BMG03_10480 [aglE] + BMG03_10500 [aglK] group (BMG03_10500 [aglK], BMG03_05160 [msmX], BMG03_09480 [msmX], BMG03_15655 [msmX]) + BMG03_10490 [aglG] + BMG03_10485 [aglF] (relation type not given).
Oligopeptide is linked to the complex of BMG03_06230 [oppF] + oppD + BMG03_06220 [oppC] + oppB + BMG03_06210 [oppA] (relation type not given).
Dipeptide/Heme/5-Aminolevulinate is linked to the complex of BMG03_11940 [dppF] + BMG03_11945 [dppD] + BMG03_11950 [dppC] + BMG03_11955 [dppB] + BMG03_11960 [dppA] (relation type not given).
alpha,alpha-Trehalose/Maltose is linked to BMG03_05595 [malK] group (BMG03_05075 [malK], BMG03_05595 [malK], BMG03_08980 [malK], BMG03_12960 [malK]) (relation type not given).
Cellobiose is linked to BMG03_05160 [msmX]/BMG03_09480 [msmX]/BMG03_15655 [msmX] (relation type not given).
alpha-1,5-L-Arabinobiose/alpha-1,5-L-Arabinotriose/alpha-1,5-L-Arabinotetraose is linked to BMG03_05160 [msmX]/BMG03_09480 [msmX]/BMG03_15655 [msmX] (relation type not given).
Chitobiose is linked to BMG03_05160 [msmX]/BMG03_09480 [msmX]/BMG03_15655 [msmX] (relation type not given).
Phospholipid is linked to the complex of BMG03_11630 [mlaF] + BMG03_11625 [mlaE] + BMG03_00275 [mlaC] + BMG03_07630 [mlaD] (relation type not given).
D-Glucose/D-Mannose is linked to the complex of BMG03_05160 [msmX]/BMG03_09480 [msmX]/BMG03_15655 [msmX] + BMG03_09485 [gtsC]/BMG03_15660 [gtsC] + BMG03_09490 [gtsB]/BMG03_15665 [gtsB] + BMG03_09495 [gtsA]/BMG03_15670 [gtsA] (relation type not given).
Adenosine/Inosine/Uridine is linked to the complex of BMG03_15970 [bmpA]/BMG03_18225 [bmpA] + BMG03_15965 [nupC]/BMG03_18240 [nupC] + BMG03_15950 [nupA]/BMG03_18230 [nupA] + BMG03_15955 [nupB]/BMG03_18235 [nupB] (relation type not given).
Zinc cation is linked to the complex of znuC + BMG03_07240 [znuB] + BMG03_07225 [znuA] (relation type not given).
D-Xylose is linked to the complex of BMG03_12600 [xylH] + BMG03_12590 [xylF] (relation type not given).
AI-2/D-Ribose/D-Xylose is linked to the complex of BMG03_05505 [rbsA]/BMG03_10215 [rbsA] + BMG03_05495 [rbsC]/BMG03_10205 [rbsC]/BMG03_10210 [rbsC] + BMG03_05500 [rbsB]/BMG03_10195 [rbsB] (relation type not given).
Biotin is linked to the complex of BMG03_17815 [bioN] + BMG03_17820 [bioM] + BMG03_17810 [bioY] (relation type not given).
D-Fructose is linked to the complex of BMG03_04455 [frcA]/BMG03_18285 [frcA] + BMG03_04450 [frcC]/BMG03_18290 [frcC] + BMG03_04445 [frcB]/BMG03_18295 [frcB] (relation type not given).
Erythritol is linked to the complex of BMG03_00120 [eryE] + BMG03_00125 [eryF] + BMG03_00130 [eryG] (relation type not given).
AI-2 is linked to the complex of BMG03_15425 [lsrA] + BMG03_15415 [lsrD] + BMG03_15420 [lsrC] + BMG03_15410 [lsrB] (relation type not given).
Biotin is linked to BMG03_17810 [bioY] (relation type not given).
sn-Glycerol 3-phosphate is linked to the complex of BMG03_16195 [ugpC] + BMG03_16200 [ugpE] + BMG03_16205 [ugpA] + BMG03_16210 [ugpB] (relation type not given).
Glycerol is linked to the complex of BMG03_02660 [glpS] + BMG03_02675 [glpQ]/BMG03_02700 [glpQ] + BMG03_02670 [glpP]/BMG03_02705 [glpP] + BMG03_02685 [glpV] + BMG03_02665 [glpT] (relation type not given).

Genes:
BMG03_09560: taurine ABC transporter substrate-binding protein [K15551]
BMG03_09570: taurine ABC transporter permease [K15552]
BMG03_09565: nitrate ABC transporter ATP-binding protein [K10831; EC 7.6.2.7]
BMG03_11865: molybdate ABC transporter substrate-binding protein [K02020]
BMG03_11870: molybdate ABC transporter permease [K02018]
BMG03_11875: molybdenum ABC transporter ATP-binding protein [K02017; EC 7.3.2.5]
BMG03_09170: iron-binding protein [K02012]
BMG03_11980: iron ABC transporter substrate-binding protein [K02012]
BMG03_07805: iron ABC transporter permease [K02011]
BMG03_15155: Fe3+/spermidine/putrescine ABC transporter ATP-binding protein [K02010; EC 7.2.2.7]
BMG03_14640: thiamine ABC transporter substrate binding subunit [K02064]
BMG03_14635: thiamine/thiamine pyrophosphate ABC transporter permease ThiP [K02063]
BMG03_14630: thiamine ABC transporter ATP-binding protein [K02062; EC 7.6.2.15]
BMG03_04940: ABC transporter substrate-binding protein [K11069]
BMG03_10300: polyamine ABC transporter substrate-binding protein [K11069]
BMG03_04925: ABC transporter permease [K11070]
BMG03_11020: spermidine/putrescine ABC transporter [K11070]
BMG03_04930: spermidine/putrescine ABC transporter permease [K11071]
BMG03_11025: spermidine/putrescine ABC transporter permease [K11071]
BMG03_04935: Fe3+/spermidine/putrescine ABC transporter ATP-binding protein [K11072; EC 7.6.2.11]
BMG03_11015: Fe3+/spermidine/putrescine ABC transporter ATP-binding protein [K11072; EC 7.6.2.11]
BMG03_03785: ABC transporter substrate-binding protein [K02002]
BMG03_12955: glycine/betaine ABC transporter substrate-binding protein [K02002]
BMG03_13650: glycine/betaine ABC transporter substrate-binding protein [K02002]
BMG03_03780: ABC transporter permease [K02001]
BMG03_12950: glycine/betaine ABC transporter permease [K02001]
BMG03_13660: choline ABC transporter permease subunit [K02001]
BMG03_03775: proline/glycine betaine ABC transporter ATP-binding protein [K02000; EC 7.6.2.9]
BMG03_12945: glycine/betaine ABC transporter [K02000; EC 7.6.2.9]
BMG03_13665: choline ABC transporter ATP-binding protein [K02000; EC 7.6.2.9]
BMG03_09410: ABC transporter substrate-binding protein [K05845]
BMG03_09415: ABC transporter permease [K05846]
BMG03_09425: ABC transporter [K05846]
BMG03_09420: amino acid ABC transporter ATP-binding protein [K05847; EC 7.6.2.9]
BMG03_05075: ABC transporter ATP-binding protein [K10111; EC 7.5.2.-]
BMG03_05595: ABC transporter ATP-binding protein [K10111; EC 7.5.2.-]
BMG03_08980: sugar ABC transporter ATP-binding protein [K10111; EC 7.5.2.-]
BMG03_12960: ABC transporter ATP-binding protein [K10111; EC 7.5.2.-]
BMG03_05160: glycerol-3-phosphate ABC transporter ATP-binding protein [K10112; EC 7.5.2.-]
BMG03_09480: sugar ABC transporter ATP-binding protein [K10112; EC 7.5.2.-]
BMG03_15655: sugar ABC transporter ATP-binding protein [K10112; EC 7.5.2.-]
BMG03_08995: sugar ABC transporter substrate-binding protein [K10227]
BMG03_08990: sugar ABC transporter permease [K10228]
BMG03_08985: sugar ABC transporter permease [K10229]
BMG03_10480: alpha-glucoside ABC transporter substrate-binding protein [K10232]
BMG03_10485: alpha-glucoside ABC transporter permease [K10233]
BMG03_10490: ABC transporter permease [K10234]
BMG03_10500: ABC transporter ATP-binding protein [K10235]
BMG03_12840: sugar ABC transporter substrate-binding protein [K10546]
BMG03_12830: ABC transporter permease [K10547]
BMG03_12835: ABC transporter ATP-binding protein [K10548; EC 7.5.2.-]
BMG03_00275: ABC transporter [K07323]
BMG03_07630: outer membrane lipid asymmetry maintenance protein MlaD [K02067]
BMG03_11625: ABC transporter permease [K02066]
BMG03_11630: ABC transporter ATP-binding protein [K02065]
BMG03_15970: BMP family ABC transporter substrate-binding protein [K07335]
BMG03_18225: BMP family ABC transporter substrate-binding protein [K07335]
BMG03_15955: sugar ABC transporter permease [K23535]
BMG03_18235: sugar ABC transporter permease [K23535]
BMG03_15965: ABC transporter permease [K23536]
BMG03_18240: sugar ABC transporter permease [K23536]
BMG03_15950: ABC transporter [K23537]
BMG03_18230: heme ABC transporter ATP-binding protein [K23537]
BMG03_09495: sugar ABC transporter substrate-binding protein [K17315]
BMG03_15670: sugar ABC transporter substrate-binding protein [K17315]
BMG03_09490: ABC transporter permease [K17316]
BMG03_15665: ABC transporter permease [K17316]
BMG03_09485: sugar ABC transporter permease [K17317]
BMG03_15660: sugar ABC transporter permease [K17317]
BMG03_05500: LacI family transcriptional regulator [K10439]
BMG03_10195: sugar transporter [K10439]
BMG03_05495: ribose ABC transporter permease [K10440]
BMG03_10205: ribose ABC transporter permease [K10440]
BMG03_10210: ribose ABC transporter [K10440]
BMG03_05505: D-xylose ABC transporter ATP-binding protein [K10441; EC 7.5.2.7]
BMG03_10215: ribose ABC transporter ATP-binding protein [K10441; EC 7.5.2.7]
BMG03_12590: hypothetical protein [K10543]
BMG03_12600: hypothetical protein [K10544]
BMG03_04445: sugar ABC transporter [K10552]
BMG03_18295: sugar ABC transporter [K10552]
BMG03_04450: ABC transporter permease [K10553]
BMG03_18290: ABC transporter permease [K10553]
BMG03_04455: sugar ABC transporter ATP-binding protein [K10554]
BMG03_18285: sugar ABC transporter ATP-binding protein [K10554]
BMG03_00130: D-ribose ABC transporter substrate-binding protein [K17202]
BMG03_00125: sugar ABC transporter permease [K17203]
BMG03_00120: sugar ABC transporter ATP-binding protein [K17204]
BMG03_02685: ABC transporter substrate-binding protein [K17321]
BMG03_02670: ABC transporter permease [K17322]
BMG03_02705: ABC transporter permease [K17322]
BMG03_02675: sugar ABC transporter permease [K17323]
BMG03_02700: ABC transporter permease [K17323]
BMG03_02660: ABC transporter ATP-binding protein [K17324]
BMG03_02665: ABC transporter ATP-binding protein [K17325]
BMG03_16210: sn-glycerol-3-phosphate ABC transporter substrate-binding protein [K05813]
BMG03_16205: glycerol-3-phosphate transporter permease [K05814]
BMG03_16200: glycerol-3-phosphate transporter [K05815]
BMG03_16195: sn-glycerol-3-phosphate ABC transporter ATP-binding protein UgpC [K05816; EC 7.6.2.10]
BMG03_02050: phosphonate ABC transporter substrate-binding protein [K02040]
BMG03_15225: phosphate ABC transporter substrate-binding protein PstS [K02040]
BMG03_02045: phosphate ABC transporter permease subunit PstC [K02037]
BMG03_15220: phosphate ABC transporter permease subunit PstC [K02037]
BMG03_02040: phosphate ABC transporter, permease protein PstA [K02038]
BMG03_15215: phosphate ABC transporter, permease protein PstA [K02038]
BMG03_02035: phosphate ABC transporter ATP-binding protein [K02036; EC 7.3.2.1]
BMG03_15210: phosphate ABC transporter ATP-binding protein [K02036; EC 7.3.2.1]
BMG03_03920: amino acid ABC transporter substrate-binding protein [K09969]
BMG03_03925: amino acid ABC transporter permease [K09970]
BMG03_03930: amino acid ABC transporter permease [K09971]
BMG03_03935: ABC transporter ATP-binding protein [K09972; EC 7.4.2.1]
BMG03_09430: amino acid ABC transporter substrate-binding protein [K02424]
BMG03_09435: cysteine ABC transporter permease [K10009]
BMG03_09440: ATP-binding protein [K10010; EC 7.4.2.1]
BMG03_00395: ABC transporter permease [K01999]
BMG03_04805: ABC transporter substrate-binding protein [K01999]
BMG03_11435: branched-chain amino acid ABC transporter substrate-binding protein [K01999]
BMG03_11540: ABC transporter permease [K01999]
BMG03_00410: branched-chain amino acid ABC transporter permease [K01997]
BMG03_04810: branched-chain amino acid ABC transporter permease [K01997]
BMG03_11450: branched-chain amino acid ABC transporter permease [K01997]
BMG03_11525: branched-chain amino acid ABC transporter permease [K01997]
BMG03_00400: branched-chain amino acid ABC transporter permease [K01998]
BMG03_11455: branched-chain amino acid ABC transporter permease [K01998]
BMG03_11520: branched-chain amino acid ABC transporter permease [K01998]
BMG03_00415: ABC transporter ATP-binding protein [K01995]
BMG03_04795: ABC transporter ATP-binding protein [K01995]
BMG03_11440: ABC transporter ATP-binding protein [K01995]
BMG03_11535: ABC transporter ATP-binding protein [K01995]
BMG03_00390: ABC transporter ATP-binding protein [K01996]
livF (BMG03_04800): branched-chain amino acid ABC transporter ATP-binding protein [K01996]
BMG03_11445: ABC transporter ATP-binding protein [K01996]
BMG03_11530: ABC transporter ATP-binding protein [K01996]
BMG03_14990: urea ABC transporter substrate-binding protein [K11959]
BMG03_14985: urea ABC transporter permease subunit UrtB [K11960]
BMG03_14980: urea ABC transporter permease subunit UrtC [K11961]
BMG03_14975: urea ABC transporter ATP-binding protein UrtD [K11962]
BMG03_14970: urea ABC transporter ATP-binding subunit UrtE [K11963]
BMG03_06210: oligopeptide ABC transporter substrate-binding protein OppA [K15580]
oppB (BMG03_06215): oligopeptide transporter permease [K15581]
BMG03_06220: peptide ABC transporter permease [K15582]
oppD (BMG03_06225): ABC transporter ATP-binding protein [K15583]
BMG03_06230: oligopeptide ABC transporter ATP-binding protein OppF [K10823]
BMG03_11960: ABC transporter substrate-binding protein [K12368]
BMG03_11955: peptide ABC transporter permease [K12369]
BMG03_11950: dipeptide ABC transporter permease DppC [K12370]
BMG03_11945: nickel import ATP-binding protein NikD [K12371]
BMG03_11940: peptide ABC transporter ATP-binding protein [K12372]
BMG03_07445: ABC transporter substrate-binding protein [K13893]
BMG03_07450: microcin ABC transporter permease [K13894]
BMG03_07455: peptide ABC transporter permease [K13895]
BMG03_07460: microcin ABC transporter ATP-binding protein [K13896]
BMG03_07225: zinc ABC transporter substrate-binding protein [K09815]
BMG03_07240: hypothetical protein [K09816]
znuC (BMG03_07235): zinc ABC transporter ATP-binding protein ZnuC [K09817; EC 7.2.2.20]
BMG03_17810: BioY family transporter [K03523]
BMG03_17815: ABC transporter permease [K16783]
BMG03_17820: cobalt ABC transporter [K16784; EC 7.6.2.-]
BMG03_15410: autoinducer 2 ABC transporter substrate-binding protein [K10555]
BMG03_15420: autoinducer 2 ABC transporter permease LsrC [K10556]
BMG03_15415: autoinducer 2 import system permease LsrD [K10557]
BMG03_15425: autoinducer 2 ABC transporter ATP-binding protein LsrA [K10558]
BMG03_11820: capsule biosynthesis protein [K10107]
BMG03_18070: hypothetical protein [K10107]
BMG03_18075: sugar ABC transporter permease [K09688]
BMG03_11815: ABC transporter [K09689; EC 7.6.2.12]
BMG03_18065: ABC transporter ATP-binding protein [K09689; EC 7.6.2.12]
BMG03_13530: ABC transporter substrate-binding protein [K09808]
BMG03_13525: ABC transporter [K09810; EC 7.6.2.-]
BMG03_10675: transcriptional regulator [K02195]
BMG03_10670: heme exporter protein CcmB [K02194]
BMG03_10665: heme ABC exporter, ATP-binding protein CcmA [K02193; EC 7.6.2.5]
BMG03_08775: LPS export ABC transporter permease LptF [K07091]
BMG03_08770: LPS export ABC transporter permease LptG [K11720]
BMG03_01635: LPS export ABC transporter ATP-binding protein [K06861; EC 7.5.2.5]
BMG03_17160: cell division protein FtsX [K09811]
BMG03_17165: cell division protein FtsE [K09812]
BMG03_07355: metal ABC transporter permease [K24821]
BMG03_00285: hypothetical protein [K12536]
BMG03_10785: type I secretion system permease/ATPase [K12536]
BMG03_18335: thiol reductant ABC exporter subunit CydC [K16012]
BMG03_20605: hypothetical protein [K16012]
BMG03_18330: thiol reductant ABC exporter subunit CydD [K16013]
BMG03_20610: hypothetical protein [K16013]

This pathway is ABC transporters - Thioclava nitratireducens.
KEGG pathway thw02010
Class: Environmental Information Processing > Membrane transport
